Mycolic acid biosynthesis in Micromonospora acroterricola

Class: Lipid metabolism. Proteins placed by automatic annotation (unreviewed entries).

Member: enoyl-[acyl-carrier-protein] reductase (NADH) (EC 1.3.1.9). Genes: DKT68_14000 (A0A317D814)
  a 2,3-saturated acyl-[ACP] + NAD(+) = a (2E)-enoyl-[ACP] + NADH + H(+) [RHEA:10240]
